# RNA polymerase - Thioalkalivibrio nitratireducens
KEGG pathway tni03020
Organism: Thioalkalivibrio nitratireducens (Prokaryotes > Bacteria > other Gammaproteobacteria > Thioalkalivibrio)
Derived from the reference map by orthology, which does not show that the pathway is active here.
Class: Genetic Information Processing > Transcription

Genes
- rpoB_[H] (TVNIR_2581): DNA-directed RNA polymerase beta subunit [K03043; EC 2.7.7.6]
- rpoC_[H] (TVNIR_2580): DNA-directed RNA polymerase beta' subunit [K03046; EC 2.7.7.6]
- rpoA_[H] (TVNIR_2550): DNA-directed RNA polymerase alpha subunit [K03040; EC 2.7.7.6]
- rpoZ_[H] (TVNIR_3699): DNA-directed RNA polymerase omega subunit [K03060; EC 2.7.7.6]
